[NiFe] hydrogenase maturation in Chroococcidiopsis thermalis PCC 7203

Class: Protein modification. Proteins placed by automatic annotation (unreviewed entries).

Member. Genes: Chro_4403 (K9U403)
  C-terminal L-cysteinyl-[HypE protein] + carbamoyl phosphate + ATP + H2O = C-terminal S-carboxamide-L-cysteinyl-[HypE protein] + AMP + phosphate + diphosphate + H(+) [RHEA:55636]
